Phenylalanine metabolism in Chryseobacterium taklimakanense
Subsystem of 536441.7 (emmamglass/ProbioticsAndWomensHealth), a genome-scale metabolic model of Chryseobacterium taklimakanense. It holds 17 reactions and 29 genes.
The model file names no subsystems; reactions are grouped by the subsystem or pathway that their identifiers have in BiGG, VMH, KEGG or MetaCyc, so a group may be only a fragment of its pathway.
Identifiers like mdv:C5Q96_00430 are KEGG genes, often of other species, which seem to stand in for this genome's matching genes.

reaction | equation | compartment | EC | gene rule | PMID
Phenylalanine Transaminase | Phenylpyruvate + L-Glutamate ⇌ L-Phenylalanine + 2-Oxoglutarate | cytosol | 2.6.1.1, 2.6.1.5, 2.6.1.57 | ctak:4412677_00511 or ctak:4412677_00282 or mdv:C5Q96_00430 or ctak:4412677_02003 | -
2-oxepin-2(3H)-ylideneacetyl-CoA hydrolyase | 2-Oxepin-2(3H)-ylideneacetyl-CoA + H2O ⇌ (5Z)-3,8-dioxooct-5-enoyl-CoA | cytosol | 3.3.2.12, 3.7.1.16 | emg:BBD33_06115 or ctak:4412677_01101 | -
3-Oxo-5,6-Dehydrosuberyl-Coa Semialdehyde:Nadp+ Oxidoreductase | (5Z)-3,8-dioxooct-5-enoyl-CoA + H2O + NADP ⇌ (5Z)-7-carboxy-3-oxohept-5-enoyl-CoA + NADPH + 2 H+ | cytosol | 1.17.1.7, 1.2.1.91 | emg:BBD33_06115 or ctak:4412677_01101 | -
3-oxo-5,6-dehydrosuberyl-CoA thiolase | CoA + (5Z)-7-carboxy-3-oxohept-5-enoyl-CoA ⇌ 5-Carboxy-2-pentenoyl-CoA + Acetyl-CoA | cytosol | 2.3.1.16 | ctak:4412677_01107 | -
Succinyl-CoA:acetyl-CoA C-acyltransferase | Acetyl-CoA + Succinyl-CoA ⇌ 3-Oxoadipyl-CoA + CoA | cytosol | 2.3.1.-, 2.3.1.16, 2.3.1.174 | ctak:4412677_00325 or ctak:4412677_00788 | -
3-Hydroxyadipyl-Coa Dehydrogenase | (3S)-3-Hydroxyadipyl-CoA + NAD ⇌ 3-Oxoadipyl-CoA + NADH + H+ | cytosol | 1.1.1.157, 1.1.1.35 | ctak:4412677_00646 or ctak:4412677_01105 or ctak:4412677_00762 | -
Caffeoyl-CoA O-methyltransferase | Caffeoyl-CoA + S-Adenosyl-L-methionine ⇌ Feruloyl-CoA + S-Adenosyl-homocysteine + H+ | cytosol | 2.1.1.104 | ctak:4412677_01296 or stre:GZL_06129 | -
Phenylpyruvate Dioxygenase | O2 + Phenylpyruvate → 2-Hydroxyphenylacetate + CO2 | cytosol | 1.13.11.27 | ctak:4412677_02458 | -
2-hydroxy-6-ketononotrienedioate hydrolase | 2-Hydroxy-6-ketononatrienedioate + H2O → Oxopent-4-enoate + H+ + Fumarate | cytosol | 3.7.1.-, 3.7.1.14 | btf:YBT020_16225 or ctak:4412677_01675 | -
2-Hydroxy-6-Oxonona-2,4-Diene-1,9-Dioate Succinylhydrolase | 2-Hydroxy-6-oxonona-2,4-diene-1,9-dioate + H2O → Succinate + H+ + Oxopent-4-enoate | cytosol | 3.7.1.-, 3.7.1.14 | btf:YBT020_16225 or ctak:4412677_01675 | -
2-phenylacetamide amidohydrolase | 2-Phenylacetamide + H2O + H+ ⇌ NH3 + PACT | cytosol | 3.5.1.4 | lagg:B0E33_10030 | -
Phenylacetate-Coa Ligase | PACT + ATP + CoA → PPi + AMP + 2 H+ + Phenylacetyl-CoA | cytosol | 6.2.1.30 | dwd:DSCW_47150 or dba:Dbac_1405 | -
Phenylacetyl-Coa:Oxygen Oxidoreductase (1,2-Epoxidizing) | Phenylacetyl-CoA + NADPH + O2 + H+ → 2-(1,2-Epoxy-1,2-dihydrophenyl)acetyl-CoA + H2O + NADP | cytosol | 1.14.13.149 | ctak:4412677_00318 or ctak:4412677_01111 or ctak:4412677_01108 or ctak:4412677_01109 or ctak:4412677_01110 or ctak:4412677_01113 or rti:DC20_18155 | -
R09840 | H2O + Phenylacetyl-CoA → 2-phenylacetate + CoA + H+ | cytosol | 3.1.2.- | ctak:4412677_01103 | -
phenylacetyl-CoA:quinone oxidoreductase | H2O + 2 Chinone + Phenylacetyl-CoA ⇌ Phenylglyoxylyl-CoA + 2 Quinol | cytosol | 1.17.5.1 | acom:CEW83_03760 | -
phenylglyoxylyl-CoA hydrolase | H2O + Phenylglyoxylyl-CoA → Benzoylformate + CoA + H+ | cytosol | 3.1.2.25 | acom:CEW83_03760 | -
2-(1,2-Epoxy-1,2-Dihydrophenyl)Acetyl-Coa Isomerase | 2-Oxepin-2(3H)-ylideneacetyl-CoA → 2-(1,2-Epoxy-1,2-dihydrophenyl)acetyl-CoA | cytosol | 5.3.3.18 | ctak:4412677_01107 | -